# Cyanoamino acid metabolism - Falsihalocynthiibacter arcticus
KEGG pathway hat00460
Organism: Falsihalocynthiibacter arcticus (Prokaryotes > Bacteria > Alphaproteobacteria > Falsihalocynthiibacter)
Projected from a reference pathway through KEGG orthologs, so not all of it need apply to this organism.
Only part of this genome's gene assignments is listed here.
Class: Metabolism > Metabolism of other amino acids

[Reactions]
- Glycine <=> L-Serine. 5,10-Methylenetetrahydrofolate + Glycine + H2O <=> Tetrahydrofolate + L-Serine (R00945, EC 2.1.2.1). Catalysed by glycine hydroxymethyltransferase: glyA (RC74_02190).
